Organism: Brassica oleracea var. capitata
Source: Boleracea_capitataCyc enzyme list, placed on PMN pathways by enzyme name (computationally predicted pathway/genome database)

Steps:
1. oleoyl-CoA + H2O => H+ + oleate + coenzyme A (EC 3.1.2.2)
   no enzyme is linked to this step in the database
2. oleate + dioxygen + a reduced [NADPH-hemoprotein reductase] => 18-hydroxyoleate + an oxidized [NADPH-hemoprotein reductase] + H2O (EC 1.14.14.80)
   no enzyme is linked to this step in the database
3. 18-hydroxyoleate + NADP+ => 18-oxo-oleate + NADPH + H+ (EC 1.1.1)
   enzyme: 18-hydroxyoleate dehydrogenase, encoded by Bol044376, Bol044377, Bol029117, Bol028070, Bol029417, Bol034848, Bol040035
4. 18-oxo-oleate + NADP+ + H2O => α,ω-9Z-octadecenedioate + NADPH + 2 H+ (EC 1.2.1)
   no enzyme is linked to this step in the database
5. a hydroperoxy-fatty-acyl-[lipid] + oleate => 9,10-epoxystearate + a hydroxy-fatty-acyl-[lipid] (EC 1.11.2.3)
   no enzyme is linked to this step in the database
   follows step 1
6. 9,10-epoxystearate + dioxygen + a reduced [NADPH-hemoprotein reductase] => 9,10-epoxy-18-hydroxystearate + H2O + an oxidized [NADPH-hemoprotein reductase] (EC 1.14.14.80)
   no enzyme is linked to this step in the database
7. a hydroperoxy-fatty-acyl-[lipid] + 18-hydroxyoleate => 9,10-epoxy-18-hydroxystearate + a hydroxy-fatty-acyl-[lipid] (EC 1.11.2.3)
   no enzyme is linked to this step in the database
   follows step 2
8. 9,10-epoxy-18-hydroxystearate + H2O => 9,10,18-trihydroxystearate (EC 3.3.2)
   no enzyme is linked to this step in the database
   follows step 6
9. 9,10-epoxystearate + H2O => (9R,10S)-dihydroxystearate (EC 3.3.2)
   no enzyme is linked to this step in the database
   follows step 5
10. (9R,10S)-dihydroxystearate + dioxygen + a reduced [NADPH-hemoprotein reductase] => 9,10,18-trihydroxystearate + H2O + an oxidized [NADPH-hemoprotein reductase] (EC 1.14.14.80)
   no enzyme is linked to this step in the database
11. palmitoyl-CoA + H2O => H+ + palmitate + coenzyme A (EC 3.1.2.2)
   enzyme: palmitoyl-CoA thioesterase, encoded by Bol033366, Bol025054, Bol025658, Bol010754, Bol032318, Bol032317, Bol040673
12. palmitate + dioxygen + a reduced [NADPH-hemoprotein reductase] => 16-hydroxypalmitate + an oxidized [NADPH-hemoprotein reductase] + H2O (EC 1.14.14.80)
   no enzyme is linked to this step in the database
13. 16-hydroxypalmitate + NADP+ => H+ + 16-oxo-palmitate + NADPH (EC 1.1.1)
   enzyme: 16-hydroxypalmitate dehydrogenase, encoded by Bol044376, Bol044377, Bol029117, Bol028070, Bol029417, Bol034848, Bol040035
14. 16-oxo-palmitate + NADP+ + H2O => 2 H+ + hexadecanedioate + NADPH (EC 1.2.1)
   no enzyme is linked to this step in the database
15. 16-hydroxypalmitate + coenzyme A + ATP => 16-hydroxypalmitoyl-CoA + diphosphate + AMP (EC 6.2.1.3)
   no enzyme is linked to this step in the database
   follows step 12
16. 16-hydroxypalmitoyl-CoA + NADPH + dioxygen + H+ => 10,16-dihydroxypalmitoyl-CoA + NADP+ + H2O (EC 1.14.13)
   no enzyme is linked to this step in the database

Genes (14): Bol044376, Bol044377, Bol029117, Bol028070, Bol029417, Bol034848, Bol040035, Bol033366, Bol025054, Bol025658, Bol010754, Bol032318, Bol032317, Bol040673

Pathway name: cutin biosynthesis

Identifier: PWY-321
Synonyms: cutin monomer biosynthesis
Pathway class: Epidermal Structures; Fatty Acid and Lipid Biosynthesis
Evidence in the reference record: experimental
References: PMID 18440267, 11493698, 17868380, 16404574

Summary (from the reference record of this pathway):
Above-ground epidermal surfaces of vascular plants are covered by a lipophilic layer known as the cuticle. The cuticle functions as a barrier to control the movement of gas, water and solute, as well as plant pathogens. Plant cuticles are composed of cutin and cuticular wax. Cutin is a polymer comprised of cutin monomers that are attached to each other by an ester linkage. Cutin monomers include C16 and C18 fatty acids and their derivatives, and glycerol. Among the fatty acid derivatives, ω-hydroxy-, polyhydroxy-, and epoxy-fatty acids are typical cutin monomers. α,ω-dicarboxylic acids are signatures of suberin (see suberin monomers biosynthesis), and are generally found in trace level in cutin. However, they count for more than 50% of cutin monomers in Arabidopsis. Among the enzymes characterized for the pathway, the Arabidopsis CYP86A8 and CYP94C1 both catalyze ω:-hydroxylation of fatty acids. However they displayed distinct substrate specificities. While, CYP86A8 was capable hydroxylate palmitate and stearate, but not expoxy fatty acids[PMID 11493698], CYP94C1 more effectively metabolized the latter[PMID 17868380]. A CYP P450 activity detected in soybean also had preference towards fatty acid epoxides.
